L-histidine biosynthesis in Sulfoacidibacillus thermotolerans

Class: Amino-acid biosynthesis. Proteins placed by automatic annotation (unreviewed entries).

Sub-pathway: L-histidine from 5-phospho-alpha-D-ribose 1-diphosphate
Step 1 of 9: ATP phosphoribosyltransferase (EC 2.4.2.17). Genes: hisG (BM613_07525, A0A2U3D8L4)
  1-(5-phospho-beta-D-ribosyl)-ATP + diphosphate = 5-phospho-alpha-D-ribose 1-diphosphate + ATP [RHEA:18473]
Step 3 of 9: phosphoribosyl-AMP cyclohydrolase (EC 3.5.4.19); phosphoribosyl-ATP diphosphatase (EC 3.6.1.31). Genes: hisI (BM613_07505, A0A2U3D8T1)
  1-(5-phospho-beta-D-ribosyl)-5'-AMP + H2O = 1-(5-phospho-beta-D-ribosyl)-5-[(5-phospho-beta-D-ribosylamino)methylideneamino]imidazole-4-carboxamide [RHEA:20049]
  1-(5-phospho-beta-D-ribosyl)-ATP + H2O = 1-(5-phospho-beta-D-ribosyl)-5'-AMP + diphosphate + H(+) [RHEA:22828]
Step 4 of 9: 1-(5-phosphoribosyl)-5-[(5-phosphoribosylamino)methylideneamino]imidazole-4-carboxamide isomerase (EC 5.3.1.16). Genes: hisA (BM613_07515, A0A2U3D8N0)
  1-(5-phospho-beta-D-ribosyl)-5-[(5-phospho-beta-D-ribosylamino)methylideneamino]imidazole-4-carboxamide = 5-[(5-phospho-1-deoxy-D-ribulos-1-ylimino)methylamino]-1-(5-phospho-beta-D-ribosyl)imidazole-4-carboxamide [RHEA:15469]
Step 5 of 9: imidazole glycerol-phosphate synthase (EC 4.3.2.10). Genes: hisF (BM613_07510, A0A2U3D8N8)
  5-[(5-phospho-1-deoxy-D-ribulos-1-ylimino)methylamino]-1-(5-phospho-beta-D-ribosyl)imidazole-4-carboxamide + L-glutamine = D-erythro-1-(imidazol-4-yl)glycerol 3-phosphate + 5-amino-1-(5-phospho-beta-D-ribosyl)imidazole-4-carboxamide + L-glutamate + H(+) [RHEA:24793]
Step 5 of 9: imidazole glycerol-phosphate synthase (EC 4.3.2.10); glutaminase (EC 3.5.1.2). Genes: hisH (BM613_07520, A0A2U3D8M6)
  5-[(5-phospho-1-deoxy-D-ribulos-1-ylimino)methylamino]-1-(5-phospho-beta-D-ribosyl)imidazole-4-carboxamide + L-glutamine = D-erythro-1-(imidazol-4-yl)glycerol 3-phosphate + 5-amino-1-(5-phospho-beta-D-ribosyl)imidazole-4-carboxamide + L-glutamate + H(+) [RHEA:24793]
  L-glutamine + H2O = L-glutamate + NH4(+) [RHEA:15889]
Step 7 of 9: histidinol-phosphate transaminase (EC 2.6.1.9). Genes: hisC (BM613_02075, A0A2U3DCK7)
  L-histidinol phosphate + 2-oxoglutarate = 3-(imidazol-4-yl)-2-oxopropyl phosphate + L-glutamate [RHEA:23744]
Step 8 of 9: histidinol-phosphatase (EC 3.1.3.15). Genes: BM613_12770 (A0A2U3D5P0)
  L-histidinol phosphate + H2O = L-histidinol + phosphate [RHEA:14465]

Not placed at a step:
Other members. Genes: hisZ (BM613_07530, A0A2U3D8N7)
